RNA biosynthesis > RNA polymerase II-dependent transcription > transcription elongation > SPT6-IWS1 transcription elongation complex
Fragaria vesca, MapMan bin assignment (PLAZA 5.0)

Identifier: 15.3.5.4
Parent bin: RNA biosynthesis > RNA polymerase II-dependent transcription > transcription elongation
Child terms with annotated genes: RNA biosynthesis > RNA polymerase II-dependent transcription > transcription elongation > SPT6-IWS1 transcription elongation complex > component SPT6 (3); RNA biosynthesis > RNA polymerase II-dependent transcription > transcription elongation > SPT6-IWS1 transcription elongation complex > component IWS1 (2)

RNA biosynthesis > RNA polymerase II-dependent transcription > transcription elongation > SPT6-IWS1 transcription elongation complex > component SPT6 (3):
FvH4_1g02810, FvH4_1g29220, FvH4_1g02480

RNA biosynthesis > RNA polymerase II-dependent transcription > transcription elongation > SPT6-IWS1 transcription elongation complex > component IWS1 (2):
FvH4_7g30270, FvH4_5g23250
